# Arginine and proline metabolism - Solanum dulcamara (climbing nightshade)
KEGG pathway sdul00330
Organism: Solanum dulcamara (climbing nightshade) (Eukaryotes > Plants > Eudicots > Nightshade family)
Projected from a reference pathway through KEGG orthologs, so not all of it need apply to this organism.
Class: Metabolism > Amino acid metabolism

[Proline metabolism (module M00972, complete in this genome)]
1) L-Ornithine <=> L-Glutamate 5-semialdehyde. L-Ornithine + 2-Oxoglutarate <=> L-Glutamate 5-semialdehyde + L-Glutamate (R00667, EC 2.6.1.13). Catalysed by ornithine--oxo-acid transaminase: 129889038.
2) L-Glutamate 5-semialdehyde <=> (S)-1-Pyrroline-5-carboxylate. L-Glutamate 5-semialdehyde <=> (S)-1-Pyrroline-5-carboxylate + H2O (R03314). Non-enzymatic.
3) (S)-1-Pyrroline-5-carboxylate <=> L-Proline. L-Proline + NAD+ <=> (S)-1-Pyrroline-5-carboxylate + NADH + H+ (R01248, EC 1.5.1.2). Catalysed by pyrroline-5-carboxylate reductase: 129873468. Alternatively: L-Proline + NADP+ <=> (S)-1-Pyrroline-5-carboxylate + NADPH + H+ (R01251, EC 1.5.1.2). Catalysed by pyrroline-5-carboxylate reductase: 129873468.
4) L-Proline => (S)-1-Pyrroline-5-carboxylate. L-Proline + Quinone <=> (S)-1-Pyrroline-5-carboxylate + Hydroquinone (R01253, EC 1.5.5.2). Catalysed by proline dehydrogenase: 129873037, 129874687.

[Proline biosynthesis, glutamate => proline (module M00015, complete in this genome)]
1) L-Glutamate => L-Glutamyl 5-phosphate. ATP + L-Glutamate <=> ADP + L-Glutamyl 5-phosphate (R00239, EC 2.7.2.11). Catalysed by delta-1-pyrroline-5-carboxylate synthetase: 129898721, 129889131.
2) L-Glutamyl 5-phosphate => L-Glutamate 5-semialdehyde. L-Glutamate 5-semialdehyde + Orthophosphate + NADP+ <=> L-Glutamyl 5-phosphate + NADPH + H+ (R03313, EC 1.2.1.41). Catalysed by delta-1-pyrroline-5-carboxylate synthetase: 129898721, 129889131.
3) L-Glutamate 5-semialdehyde <=> (S)-1-Pyrroline-5-carboxylate. L-Glutamate 5-semialdehyde <=> (S)-1-Pyrroline-5-carboxylate + H2O (R03314). Non-enzymatic.
4) (S)-1-Pyrroline-5-carboxylate <=> L-Proline. Reaction R01251 (129873468), as in step 3 of module M00972.

[Polyamine biosynthesis, arginine => ornithine => putrescine (module M00134, complete in this genome)]
1) L-Arginine => L-Ornithine. L-Arginine + H2O <=> L-Ornithine + Urea (R00551, EC 3.5.3.1). Catalysed by arginase: 129886693.
2) L-Ornithine => Putrescine. L-Ornithine <=> Putrescine + CO2 (R00670, EC 4.1.1.17). Catalysed by ornithine decarboxylase: 129903146, 129895999.

[Polyamine biosynthesis, arginine => agmatine => putrescine => spermidine (module M00133, partly present)]
1) L-Arginine => Agmatine. L-Arginine <=> Agmatine + CO2 (R00566, EC 4.1.1.19). Catalysed by arginine decarboxylase: 129885391, 129875892.
2) Agmatine => Putrescine. Reaction R01157. No gene is listed for this step.
3) New starting compound: S-Adenosyl-L-methionine => S-Adenosylmethioninamine. S-Adenosyl-L-methionine + H+ <=> S-Adenosylmethioninamine + CO2 (R00178, EC 4.1.1.50). Catalysed by S-adenosylmethionine decarboxylase: 129900667, 129887590, 129880023, 129872826, 129884928.
4) S-Adenosylmethioninamine + Putrescine => Spermidine. S-Adenosylmethioninamine + Putrescine <=> 5'-Methylthioadenosine + Spermidine (R01920, EC 2.5.1.16). Catalysed by spermidine synthase: 129899719, 129880322, 129894428.

[Further reactions]
  N4-Acetylaminobutanal => 4-Acetamidobutanoate. N4-Acetylaminobutanal + NAD+ + H2O <=> 4-Acetamidobutanoate + NADH + H+ (R05050, EC 1.2.1.3). Catalysed by aldehyde dehydrogenase (NAD+): 129885064, 129889422, 129880324, 129894284, 129874101, 129874305, 129898661; aldehyde dehydrogenase family 7 member A1: 129894245.
  L-Glutamate 5-semialdehyde => L-Glutamate. L-Glutamate 5-semialdehyde + NADP+ + H2O <=> L-Glutamate + NADPH + H+ (R13148, EC 1.2.1.88). Catalysed by 1-pyrroline-5-carboxylate dehydrogenase: 129898691.
  L-Arginine => N(omega)-Hydroxyarginine. L-Arginine + Oxygen + NADPH + H+ <=> N(omega)-Hydroxyarginine + NADP+ + H2O (R00558, EC 1.14.13.39). Catalysed by nitric oxide-associated protein 1, plant: 129895542.
  N(omega)-Hydroxyarginine => Nitric oxide. NADPH + 2 N(omega)-Hydroxyarginine + 2 Oxygen + H+ <=> NADP+ + 2 Nitric oxide + 2 L-Citrulline + 2 H2O (R00111, EC 1.14.13.39). Catalysed by nitric oxide-associated protein 1, plant: 129895542.
  4-Guanidinobutanamide => 4-Guanidinobutanoate. 4-Guanidinobutanamide + H2O <=> 4-Guanidinobutanoate + Ammonia (R03180, EC 3.5.1.4). Catalysed by amidase: 129902246, 129877467, 129884453.
  Agmatine => N-Carbamoylputrescine. Agmatine + H2O <=> N-Carbamoylputrescine + Ammonia (R01416, EC 3.5.3.12). Catalysed by agmatine deiminase: 129889959.
  N-Carbamoylputrescine => Putrescine. N-Carbamoylputrescine + H2O <=> Putrescine + CO2 + Ammonia (R01152, EC 3.5.1.53). Catalysed by N-carbamoylputrescine amidase: 129902111.
  4-Aminobutyraldehyde => 4-Aminobutanoate. 4-Aminobutyraldehyde + NADP+ + H2O <=> 4-Aminobutanoate + NADPH + H+ (R01986, EC 1.2.1.3). Catalysed by aldehyde dehydrogenase (NAD+): 129885064, 129889422, 129880324, 129894284, 129874101, 129874305, 129898661; aldehyde dehydrogenase family 7 member A1: 129894245.
  4-Aminobutyraldehyde => 4-Aminobutanoate. 4-Aminobutyraldehyde + NAD+ + H2O <=> 4-Aminobutanoate + NADH + H+ (R02549, EC 1.2.1.3). Catalysed by aldehyde dehydrogenase (NAD+): 129885064, 129889422, 129880324, 129894284, 129874101, 129874305, 129898661; aldehyde dehydrogenase family 7 member A1: 129894245.
  Spermidine => 4-Aminobutyraldehyde. Spermidine + Oxygen + H2O <=> 1,3-Diaminopropane + 4-Aminobutyraldehyde + Hydrogen peroxide (R01914, EC 1.5.3.14). Catalysed by polyamine oxidase: 129886987.
  Spermine => Spermidine. Spermine + Oxygen + H2O <=> Spermidine + 3-Aminopropanal + Hydrogen peroxide (R09076, EC 1.5.3.16, 1.5.3.17). Catalysed by spermine oxidase: 129870140, 129880542, 129893440; polyamine oxidase: 129886987; polyamine oxidase: 129870221, 129892275, 129872808, 129896640.
  Spermidine => Putrescine. Spermidine + Oxygen + H2O <=> Putrescine + 3-Aminopropanal + Hydrogen peroxide (R09077, EC 1.5.3.17). Catalysed by polyamine oxidase: 129870221, 129892275, 129872808, 129896640.
  L-Glutamate 5-semialdehyde => L-Glutamate. L-Glutamate 5-semialdehyde + NAD+ + H2O <=> L-Glutamate + NADH + H+ (R00245, EC 1.2.1.88). Catalysed by 1-pyrroline-5-carboxylate dehydrogenase: 129898691.
  (S)-1-Pyrroline-5-carboxylate => L-Glutamate. (S)-1-Pyrroline-5-carboxylate + NAD+ + 2 H2O <=> L-Glutamate + NADH + H+ (R00707, EC 1.2.1.88). Catalysed by 1-pyrroline-5-carboxylate dehydrogenase: 129898691.
  L-Proline => Hydroxyproline. L-Proline + 2-Oxoglutarate + Oxygen <=> Hydroxyproline + Succinate + CO2 (R01252, EC 1.14.11.2). Catalysed by prolyl 4-hydroxylase: 129900508, 129887211, 129901471, 129902438, 129872260, 129895135, 129873092, 129873254, 129873745, 129896542, 129874925.
  L-1-Pyrroline-3-hydroxy-5-carboxylate => Hydroxyproline. Hydroxyproline + NAD+ <=> L-1-Pyrroline-3-hydroxy-5-carboxylate + NADH + H+ (R03291, EC 1.5.1.2). Catalysed by pyrroline-5-carboxylate reductase: 129873468.
  L-1-Pyrroline-3-hydroxy-5-carboxylate => Hydroxyproline. Hydroxyproline + NADP+ <=> L-1-Pyrroline-3-hydroxy-5-carboxylate + NADPH + H+ (R03293, EC 1.5.1.2). Catalysed by pyrroline-5-carboxylate reductase: 129873468.
  L-4-Hydroxyglutamate semialdehyde => L-erythro-4-Hydroxyglutamate. L-erythro-4-Hydroxyglutamate + NADH + H+ <=> L-4-Hydroxyglutamate semialdehyde + NAD+ + H2O (R05051, EC 1.2.1.88). Catalysed by 1-pyrroline-5-carboxylate dehydrogenase: 129898691.
  L-erythro-4-Hydroxyglutamate => (4R)-4-Hydroxy-2-oxoglutarate. L-erythro-4-Hydroxyglutamate + 2-Oxoglutarate <=> (4R)-4-Hydroxy-2-oxoglutarate + L-Glutamate (R05052, EC 2.6.1.1). Catalysed by aspartate aminotransferase, chloroplastic: 129889088; aspartate aminotransferase, cytoplasmic: 129889434, 129893470; aspartate aminotransferase, mitochondrial: 129877767, 129892425.
  L-1-Pyrroline-3-hydroxy-5-carboxylate => L-erythro-4-Hydroxyglutamate. L-1-Pyrroline-3-hydroxy-5-carboxylate + NAD+ + 2 H2O <=> L-erythro-4-Hydroxyglutamate + NADH + H+ (R04444, EC 1.2.1.88). Catalysed by 1-pyrroline-5-carboxylate dehydrogenase: 129898691.
  L-1-Pyrroline-3-hydroxy-5-carboxylate => L-erythro-4-Hydroxyglutamate. L-1-Pyrroline-3-hydroxy-5-carboxylate + NADP+ + 2 H2O <=> L-erythro-4-Hydroxyglutamate + NADPH + H+ (R04445, EC 1.2.1.88). Catalysed by 1-pyrroline-5-carboxylate dehydrogenase: 129898691.
  Peptide => L-Proline. Peptide + H2O <=> L-Proline + Peptide (R00135, EC 3.4.11.5). Catalysed by proline iminopeptidase: 129902684.

[Modules complete in this genome]
  Polyamine biosynthesis, arginine => ornithine => putrescine (M00134)
  Proline biosynthesis, glutamate => proline (M00015)
  Proline degradation, proline => glutamate (M00970)
  Proline metabolism (M00972)
